Propanoate degradation in Leucobacter chromiiresistens

Class: Organic acid metabolism. Proteins placed by automatic annotation (unreviewed entries).

Member: aconitate hydratase (EC 4.2.1.3). Genes: acnA (NS354_05985, A0A147EP34)
  citrate = D-threo-isocitrate [RHEA:10336]
Member: 3-isopropylmalate dehydratase (EC 4.2.1.33). Genes: leuC (NS354_02975, A0A147EQX8)
  (2R,3S)-3-isopropylmalate = (2S)-2-isopropylmalate [RHEA:32287]
